Organism: Methylobacterium symbioticum. Proteins placed by automatic annotation (unreviewed entries).

Sub-pathway: sulfite from sulfate
Step 1 of 3: sulfate adenylyltransferase (EC 2.7.7.4). Genes: cysD (MET9862_03871, A0A509EFU0)
  sulfate + ATP + H(+) = adenosine 5'-phosphosulfate + diphosphate [RHEA:18133]
Step 1 of 3: sulfate adenylyltransferase (EC 2.7.7.4); adenylyl-sulfate kinase (EC 2.7.1.25). Genes: cysN (MET9862_03872, A0A509EFX0)
  sulfate + ATP + H(+) = adenosine 5'-phosphosulfate + diphosphate [RHEA:18133]
  adenosine 5'-phosphosulfate + ATP = 3'-phosphoadenylyl sulfate + ADP + H(+) [RHEA:24152]
Step 2 of 3: adenylyl-sulfate kinase (EC 2.7.1.25). Genes: cysC (MET9862_01562, A0A509EA33)
  adenosine 5'-phosphosulfate + ATP = 3'-phosphoadenylyl sulfate + ADP + H(+) [RHEA:24152]

Sub-pathway: hydrogen sulfide from sulfite (NADPH route)
Step 1 of 1: assimilatory sulfite reductase (NADPH) (EC 1.8.1.2). Genes: cysI (MET9862_03867, A0A509EGR3), cysJ_2 (MET9862_03868, A0A509EJ72)
  hydrogen sulfide + 3 NADP(+) + 3 H2O = sulfite + 3 NADPH + 4 H(+) [RHEA:13801]

Pathway: hydrogen sulfide biosynthesis (sulfur metabolism) in Methylobacterium symbioticum.
